Bacteriochlorophyll biosynthesis (light-independent) in Nereida ignava

Class: Porphyrin-containing compound metabolism. Proteins placed by automatic annotation (unreviewed entries).

Member: ferredoxin:protochlorophyllide reductase (ATP-dependent) (EC 1.3.7.7). Genes: bchB (NIG5292_02595, A0A0U1NP63), bchN (NIG5292_02596, A0A0U1NP99), bchL (NIG5292_02593, A0A0U1NPZ4)
  chlorophyllide a + oxidized 2[4Fe-4S]-[ferredoxin] + 2 ADP + 2 phosphate = protochlorophyllide a + reduced 2[4Fe-4S]-[ferredoxin] + 2 ATP + 2 H2O [RHEA:28202]
Member: magnesium-protoporphyrin IX monomethyl ester (oxidative) cyclase (EC 1.14.13.81). Genes: acsF (NIG5292_02586, A0A0U1NP86)
  Mg-protoporphyrin IX 13-monomethyl ester + 3 NADPH + 3 O2 + 2 H(+) = 3,8-divinyl protochlorophyllide a + 3 NADP(+) + 5 H2O [RHEA:33235]
